Organism: Ornithobacterium rhinotracheale DSM 15997, genome GCF_000265465.1 (Bacteroidota); 4 of 8 orthologous groups of one pathway present.

- PlsC, 1-acyl-sn-glycerol-3-phosphate acyltransferase (COG0204; EC 2.3.1.51): ORNRH_RS07580 (WP_014791280.1, 247 aa), ORNRH_RS07595 (WP_014791283.1, 191 aa), ORNRH_RS10380 (WP_014791800.1, 259 aa)
- CdsA, CDP-diglyceride synthetase (COG0575; EC 2.7.7.41): ORNRH_RS11270 (WP_014791966.1, 273 aa)
- Psd, Phosphatidylserine decarboxylase (COG0688; EC 4.1.1.65): ORNRH_RS04680 (WP_014790756.1, 427 aa), ORNRH_RS11275 (WP_014791967.1, 218 aa)
- PgpB, Membrane-associated phospholipid phosphatase (COG0671; EC 3.1.3.27): ORNRH_RS01845 (WP_014790205.1, 197 aa)
Not found in this genome: PlsB (COG2937), Cls (COG1502), PgsA (COG0558), PgpA (COG1267)

Pathway or system: Phospholipid biosynthesis.
